Solute transport > carrier-mediated transport > BART superfamily > BASS family > small solute transporter (BASS)
Populus trichocarpa, MapMan bin assignment (PLAZA 5.0)

Identifier: 24.2.5.1.2
Parent bin: Solute transport > carrier-mediated transport > BART superfamily > BASS family

Genes assigned to this bin (1):
- LOC7490902 (probable sodium/metabolite cotransporter BASS4, chloroplastic)
